A KEGG organism pathway
Organism: Ciona intestinalis (yellow sea squirt) (Eukaryotes > Animals > other Chordates > Tunicates)
The steps and any description are KEGG's general ones. This genome's genes are matched to them by orthology.

## Interactions and regulation (reference wiring, genes placed by orthology)
ci-zf(ring)-3 group (ci-zf(ring)-3, 100178298 [MIOS], 100177327 [SEH1], 100182153 [WDR24], 100182407 [SEC13]) inhibits 104266695 [DEPDC5]/100183442 [NPRL2]/100177888 [NPRL3].
104266695 [DEPDC5]/100183442 [NPRL2]/100177888 [NPRL3] inhibits 100179600 [RRAGA_B].
100179600 [RRAGA_B] binds 100180665 [RRAGC_D].
100187319 [SLC7A5] binds 100180722 [SLC3A2].
AMP activates 100184788 [PRKAA].
100184788 [PRKAA] activates 100187265 [TSC1]/100181176 [TSC2] by phosphorylation.
100184788 [PRKAA] inhibits 100178479 [MTOR] by phosphorylation.
100187265 [TSC1]/100181176 [TSC2] inhibits 100179217 [RHEB].
100179217 [RHEB] activates 100178479 [MTOR].
100178479 [MTOR] binds 100186285 [MLST8], 100181893 [TELO2], 100176030 [RAPTOR] and 100185642 [TTI1].
100178479 [MTOR] activates 100177279 [CLIP1], 100179445 [GRB10], 100183801 [LPIN] and 100178579 [RPS6KB] by phosphorylation.
100178479 [MTOR] inhibits 100175789 [ULK2] and 100183767 [EIF4EBP1] by phosphorylation.
100181893 [TELO2] binds 100185642 [TTI1].
100183767 [EIF4EBP1] inhibits 100186238 [EIF4E].
100178579 [RPS6KB] activates 100183462 [EIF4B] and 100181712 [RP-S6e] by phosphorylation.
The complex of 100187020 [STK11] + 100176369 [STRADA] + dkc1 activates 100184788 [PRKAA] by phosphorylation.
100184809 [ATPeV1A] group (100184809 [ATPeV1A], 100186335 [ATPeV1B], 100185407 [ATPeV1C], 100176424 [ATPeV1D], 100178177 [ATPeV1E], 100186035 [ATPeV1F], 100176811 [ATPeV1G], 100178823 [ATPeV1H]) activates 100181499 [LAMTOR1]/100177011 [LAMTOR2]/113475835 [LAMTOR3].
100181499 [LAMTOR1]/100177011 [LAMTOR2]/113475835 [LAMTOR3] activates the complex of 100179600 [RRAGA_B] + 100180665 [RRAGC_D].
The complex of 100179600 [RRAGA_B] + 100180665 [RRAGC_D] activates 100178479 [MTOR].
101242748 [FNIP1] binds 100186629 [FLCN].
The complex of 100186629 [FLCN] + 101242748 [FNIP1] activates the complex of 100179600 [RRAGA_B] + 100180665 [RRAGC_D].
100177208 [SKP2] inhibits 100179600 [RRAGA_B] by ubiquitination.
wnt3 group (wnt3, wnt-a, wnt5, 778720 [WNT2], 778721 [WNT4], 778723 [WNT6], 778938 [WNT7], 100175210 [WNT9], 778792 [WNT10]) activates the complex of fz3/6 group (fz3/6, fz4, cifrz, 778717 [FZD1_7], 100186263 [FZD9_10]) + 100179640 [LRP5_6]/778669 [LRP5_6].
The complex of fz3/6 group + 100179640 [LRP5_6]/778669 [LRP5_6] activates dsh.
dsh inhibits gsk.
gsk activates 100187265 [TSC1]/100181176 [TSC2] by phosphorylation.
fz3/6 group binds 100179640 [LRP5_6]/778669 [LRP5_6].
778921 [IKBKB] inhibits 100187265 [TSC1]/100181176 [TSC2] by phosphorylation.
100181303 [DEPTOR] inhibits 100178479 [MTOR].
raf1 activates mapkk1/2 by phosphorylation.
mapkk1/2 activates erk1/2 by phosphorylation.
erk1/2 activates 100175855 [RPS6KA] by phosphorylation.
erk1/2 inhibits 100187265 [TSC1]/100181176 [TSC2] by phosphorylation.
100175855 [RPS6KA] inhibits 100187265 [TSC1]/100181176 [TSC2] by phosphorylation.
100182434 [PTEN] inhibits Phosphatidylinositol-3,4,5-trisphosphate by phosphorylation.
Phosphatidylinositol-3,4,5-trisphosphate activates 100179193 [PDPK1]/100180155 [PDPK1].
100179193 [PDPK1]/100180155 [PDPK1] activates 100175082 [AKT]/100181308 [AKT] by phosphorylation.
100175082 [AKT]/100181308 [AKT] inhibits 100176540 [AKT1S1] and 100187265 [TSC1]/100181176 [TSC2] by phosphorylation.
100176540 [AKT1S1] inhibits 100176030 [RAPTOR] and 100178479 [MTOR].
100178479 [MTOR] binds 100186873 [RICTOR].
100178479 [MTOR] activates rhoc by phosphorylation.
100186873 [RICTOR] binds 100179314 [MAPKAP1].
ins-l1 activates 778651 [INSR].
778651 [INSR] activates 100177206 [GRB2]/100182493 [GRB2]/100183719 [GRB2] and 100185541 [IRS1].
100177206 [GRB2]/100182493 [GRB2]/100183719 [GRB2] activates 100179302 [SOS].
100185541 [IRS1] activates 100180252 [PIK3CA_B_D]/100183611 [PIK3CA_B_D]/100184893 [PIK3R1_2_3] by phosphorylation.
100180252 [PIK3CA_B_D]/100183611 [PIK3CA_B_D]/100184893 [PIK3R1_2_3] activates Phosphatidylinositol-3,4,5-trisphosphate.
100180252 [PIK3CA_B_D]/100183611 [PIK3CA_B_D]/100184893 [PIK3R1_2_3] activates 100178479 [MTOR] by phosphorylation.
100179445 [GRB10] inhibits 778651 [INSR].
100178579 [RPS6KB] inhibits 100185541 [IRS1] by phosphorylation.

## Genes
778720: wingless-type MMTV integration site family, member 2 [K00182]
wnt3 (445715): wingless-type MMTV integration site family, member 3 [K00312]
wnt-a (613215): wingless-type MMTV integration site family, member 4 [K00408]
778721: wingless-type MMTV integration site family, member 4 [K00408]
wnt5 (445761): wingless-type MMTV integration site family, member 5 [K00444]
778723: wingless-type MMTV integration site family, member 6 [K00445]
778938: wingless-type MMTV integration site family, member 7 [K00572]
100180252: LOW QUALITY PROTEIN: phosphatidylinositol 4,5-bisphosphate 3-kinase catalytic subunit alpha isoform-like [K00922; EC 2.7.1.153]
100183611: phosphatidylinositol 4,5-bisphosphate 3-kinase catalytic subunit beta isoform-like isoform X1 [K00922; EC 2.7.1.153]
100175210: wingless-type MMTV integration site family, member 9 [K01064]
100182434: phosphatidylinositol 3,4,5-trisphosphate 3-phosphatase and dual-specificity protein phosphatase PTEN-like [K01110; EC 3.1.3.16, 3.1.3.48, 3.1.3.67]
778792: protein Wnt-10a [K01357]
100178823: V-type H+-transporting ATPase subunit H [K02144]
100184809: V-type proton ATPase catalytic subunit A-like [K02145; EC 7.1.2.2]
100186335: V-type H+-transporting ATPase subunit B [K02147]
100185407: V-type H+-transporting ATPase subunit C [K02148]
100176424: V-type H+-transporting ATPase subunit D [K02149]
100178177: V-type H+-transporting ATPase subunit E [K02150]
100186035: V-type H+-transporting ATPase subunit F [K02151]
100176811: V-type H+-transporting ATPase subunit G [K02152]
fz3/6 (778631): frizzled 3 [K02329]
dsh (445782): segment polarity protein dishevelled [K02353]
fz4 (100177470): frizzled 4 [K02354]
cifrz (445740): frizzled 5/8 [K02375]
778717: frizzled 1/7 [K02432]
100184893: phosphatidylinositol 3-kinase regulatory subunit gamma [K02649]
100186263: frizzled 9/10 [K02842]
100181712: small subunit ribosomal protein S6e [K02991]
100179640: low-density lipoprotein receptor-related protein 6-like isoform X1 [K03068]
778669: low-density lipoprotein receptor-related protein 6 isoform X3 [K03068]
gsk (445595): glycogen synthase kinase alpha/beta [K03083; EC 2.7.11.26]
100179302: son of sevenless [K03099]
100183462: translation initiation factor 4B [K03258]
100186238: eukaryotic translation initiation factor 4E-1A [K03259]
100177208: F-box and leucine-rich repeat protein 1 (S-phase kinase-associated protein 2) [K03875]
100177206: growth factor receptor-bound protein 2-like [K04364]
100182493: growth factor receptor-bound protein 2-like isoform X1 [K04364]
100183719: protein enhancer of sevenless 2B [K04364]
raf1 (778741): serine/threonine protein kinase [K04365; EC 2.7.11.1]
mapkk1/2 (778923): mitogen-activated protein kinase kinase [K04368; EC 2.7.12.2]
113475835: ragulator complex protein LAMTOR3 [K04370]
erk1/2 (778596): mitogen-activated protein kinase [K04371; EC 2.7.11.24]
100175855: ribosomal protein S6 kinase alpha-3 [K04373; EC 2.7.11.1]
100175082: RAC-gamma serine/threonine-protein kinase-like isoform X2 [K04456; EC 2.7.11.1]
100181308: RAC-alpha serine/threonine-protein kinase [K04456; EC 2.7.11.1]
rhoc (445700): RhoA protein [K04513]
778651: insulin receptor [K04527; EC 2.7.10.1]
100178579: ribosomal protein S6 kinase beta-2 [K04688; EC 2.7.11.1]
ins-l1 (100170003): insulin-like growth factor 1 [K05459]
100179193: 3-phosphoinositide-dependent protein kinase 1 [K06276; EC 2.7.11.1]
100180155: 3-phosphoinositide-dependent protein kinase 1 [K06276; EC 2.7.11.1]
100180722: solute carrier family 3, member 2 [K06519]
100184788: 5'-AMP-activated protein kinase catalytic subunit alpha-2-like [K07198; EC 2.7.11.31]
100178479: serine/threonine-protein kinase mTOR-like [K07203; EC 2.7.11.1]
100176030: regulatory-associated protein of mTOR-like isoform X1 [K07204]
100183767: eukaryotic translation initiation factor 4E binding protein 1 [K07205]
100187265: tuberous sclerosis 1 [K07206]
100181176: tuberin-like [K07207]
100179217: Ras homolog enriched in brain [K07208]
778921: inhibitor of nuclear factor kappa-B kinase subunit beta isoform X1 [K07209; EC 2.7.11.10]
100187020: serine/threonine-protein kinase stk11 [K07298; EC 2.7.11.1]
100186285: target of rapamycin complex subunit lst8 [K08266]
100186873: rapamycin-insensitive companion of mTOR isoform X1 [K08267]
100175789: serine/threonine-protein kinase ULK1-like [K08269; EC 2.7.11.1]
100176369: STE20-related kinase adapter protein alpha [K08271]
dkc1 (100169943): calcium binding protein 39 [K08272]
100186629: folliculin [K09594]
100177279: CAP-Gly domain-containing linker protein 1 isoform X1 [K10421]
100181893: telomere length regulation protein [K11137]
100187319: solute carrier family 7 (L-type amino acid transporter), member 5 [K13780]
100182407: protein SEC13 homolog [K14004]
100177327: nucleoporin SEH1-like [K14299]
100183801: phosphatidate phosphatase LPIN1 isoform X2 [K15728; EC 3.1.3.4]
100185541: insulin receptor substrate 1 [K16172]
100176540: uncharacterized protein LOC100176540 [K16184]
100179600: Ras-related GTP-binding protein A/B [K16185]
100180665: Ras-related GTP-binding protein C/D [K16186]
100179445: growth factor receptor-bound protein 10-like [K20064]
100181499: ragulator complex protein LAMTOR1 [K20397]
100177011: ragulator complex protein LAMTOR2 [K20398]
101242748: folliculin-interacting protein 1 [K20400]
100181303: DEP domain-containing mTOR-interacting protein-like isoform X1 [K20402]
100185642: TELO2-interacting protein 1 [K20403]
104266695: GATOR complex protein DEPDC5-like isoform X1 [K20404]
100183442: GATOR complex protein NPRL2-like [K20405]
100177888: GATOR complex protein NPRL3-like [K20406]
100178298: GATOR complex protein MIOS isoform X1 [K20407]
100182153: GATOR complex protein WDR24-like [K20408]
ci-zf(ring)-3 (723798): zinc finger protein LOC723798 [K20409]
100179314: target of rapamycin complex 2 subunit MAPKAP1 [K20410]

Name of this pathway: mTOR signaling pathway - Ciona intestinalis (yellow sea squirt)
KEGG pathway cin04150
Class: Environmental Information Processing > Signal transduction
